Phosphatidylglycerol biosynthesis in Marinobacter vinifirmus

Class: Phospholipid metabolism. Proteins placed by automatic annotation (unreviewed entries).

Sub-pathway: phosphatidylglycerol from CDP-diacylglycerol
Step 2 of 2: phosphatidylglycerophosphatase (EC 3.1.3.27). Genes: B9Q17_07940 (A0A7Z1ILG2)
  a 1,2-diacyl-sn-glycero-3-phospho-(1'-sn-glycero-3'-phosphate) + H2O = a 1,2-diacyl-sn-glycero-3-phospho-(1'-sn-glycerol) + phosphate [RHEA:33751]
